UDP-β-L-arabinose biosynthesis II (from β-L-arabinose)

Organism: Humulus lupulus
Source: HopCyc enzyme list, placed on PMN pathways by enzyme name (computationally predicted pathway/genome database)

Reaction steps:
1. β-L-arabinopyranose + ATP => β-L-arabinose 1-phosphate + ADP + H+ (EC 2.7.1.46; L-ARABINOKINASE-RXN)
   enzyme: arabinose kinase, encoded by 006400F.G9, 001946F.G9, 000948F.G32
2. H+ + β-L-arabinose 1-phosphate + UTP => UDP-β-L-arabinopyranose + diphosphate (EC 2.7.7.37; RXN-7401)
   no enzyme is linked to this step in the database

Genes (3): 006400F.G9, 001946F.G9, 000948F.G32

Identifier: PWY-82
Synonyms: UDP-L-arabinose biosynthesis (salvage pathway)
Pathway class: UDP-sugar Biosynthesis
Evidence in the reference record: experimental
References: PMID 14426659, 10517829, 15326166

Summary (from the reference record of this pathway):
General Information: L-Arabinose, the 4-epimer of D-xylose, is a monosaccharide found primarily in plants. It is mainly present in cell wall polymers such as pectic (rhamnogalacturonan I, rhamnogalacturonan II) and hemicellulosic (xylan, xyloglucan) components, as well as in the glycosyl-moieties of proteins such as arabinogalactan proteins and extensions [PMID 10517829, 10640355]. Although little is known of the incorporation of arabinose into these polymers or the contribution of the arabinosyl-substituents to the functions of the wall polymers, it has been demonstrated that arabinose-containing polymers are derived from UDP-L-arabinose, the activated sugar used by arabinosyltransferases. The formation of UDP-L-arabinose occurs via two routes: a) a salvage pathway leading to the formation of UDP-L-arabinose from free arabinose (this pathway), and b) a de novo synthesis route involving the epimerisation of UDP-D-xylose by a UDP-D-xylose 4-epimerase (UDP-β-L-arabinose biosynthesis I (from UDP-α-D-xylose)). In plants, the primary role of the sugar salvage pathways is presumed to be in the recycling of sugars derived from the turnover of macromolecules such as polysaccharides, galactolipids and proteoglycans, which have sugar components. Key Notes on the Enzymes: Numerous bacterial, fungal, and mammalian sugar kinase genes have been isolated and have led to the identification of three evolutionarily distinct gene families: hexokinase, ribokinase and galactokinase families. In plants, few enzymes of the galactokinase have been described: both galactokinase and arabinokinase activities have been reported in cell-free preparations from seedlings of Phaseolus aureus [PMID 14426659, 165743]; additionally, the Arabidopsis thaliana ARA1 gene encoding an arabinose kinase (its activity was detected in crude extracts) has been cloned. The formation of UDP-L-arabinose at the end of the salvage pathway is achieved by a UDP-L-arabinose pyrophosphorylase. An enzyme with such activity has been purified from pea sprouts. This enzyme (USP for 'UDP-sugar pyrophosphorylase') was shown to have a broad range of monosaccharide substrates [PMID 15326166]. Important Note: In cell wall the majority of arabinose is in a furanose, not pyranose, configuration.
